L-serine biosynthesis in Bacteroides helcogenes P 36-108

Class: Amino-acid biosynthesis. Proteins placed by automatic annotation (unreviewed entries).

Sub-pathway: L-serine from 3-phospho-D-glycerate
Step 2 of 3: phosphoserine transaminase (EC 2.6.1.52). Genes: serC (Bache_2616, E6SVY3)
  O-phospho-L-serine + 2-oxoglutarate = 3-phosphooxypyruvate + L-glutamate [RHEA:14329]
  4-(phosphooxy)-L-threonine + 2-oxoglutarate = (R)-3-hydroxy-2-oxo-4-phosphooxybutanoate + L-glutamate [RHEA:16573]
Step 3 of 3: phosphoserine phosphatase (EC 3.1.3.3). Genes: Bache_2328 (E6STP9)
  O-phospho-L-serine + H2O = L-serine + phosphate [RHEA:21208]
  O-phospho-D-serine + H2O = D-serine + phosphate [RHEA:24873]
